Pathway: Nitrogen metabolism - Roseovarius faecimaris
KEGG pathway rom00910
Organism: Roseovarius faecimaris (Prokaryotes > Bacteria > Alphaproteobacteria > Roseovarius)
Genes are placed on KEGG's reference pathway by orthology. The organism may not use every step.
Class: Metabolism > Energy metabolism

Denitrification, nitrate => nitrogen (module M00529, complete in this genome):
Step 1: Nitrate <=> Nitrite. Nitrite + Acceptor + H2O <=> Nitrate + Reduced acceptor (R00798, EC 1.7.99.-). Catalysed by nitrate reductase (cytochrome): napA (EI983_01350); nitrate reductase (cytochrome), electron transfer subunit: EI983_01335.
Alternative to step 1: Nitrate => Nitrite. 2 Ferrocytochrome + Nitrate <=> 2 Ferricytochrome + Nitrite + H2O (R03071, EC 1.9.6.1). Catalysed by nitrate reductase (cytochrome): napA.
Step 2: Nitrite => Nitric oxide. Nitric oxide + H2O + Ferricytochrome c <=> Nitrite + Ferrocytochrome c + H+ (R00783, EC 1.7.2.1). Catalysed by nitrite reductase (NO-forming) / hydroxylamine reductase: EI983_08695. Alternatively: Nitric oxide + H2O + Oxidized azurin <=> Nitrite + Reduced azurin + H+ (R00785, EC 1.7.2.1). Catalysed by nitrite reductase (NO-forming) / hydroxylamine reductase: EI983_08695.
Step 3: Nitric oxide => Nitrous oxide. 2 Nitric oxide + 2 Ferrocytochrome c + 2 H+ <=> Nitrous oxide + 2 Ferricytochrome c + H2O (R00294, EC 1.7.2.5). Catalysed by nitric oxide reductase subunit C: EI983_08745; nitric oxide reductase subunit B: EI983_08740.
Step 4: Nitrous oxide => Nitrogen. Nitrogen + 2 Ferricytochrome c + H2O <=> Nitrous oxide + 2 Ferrocytochrome c + 2 H+ (R02804, EC 1.7.2.4). Catalysed by nitrous-oxide reductase: nosZ (EI983_08830).

Further reactions:
Ammonia => L-Glutamine. ATP + L-Glutamate + Ammonia <=> ADP + Orthophosphate + L-Glutamine (R00253, EC 6.3.1.2). Catalysed by glutamine synthetase: EI983_01690, glnA (EI983_09530), EI983_17815, EI983_06030, EI983_06040, EI983_14315.
L-Glutamate <=> Ammonia. L-Glutamate + NAD+ + H2O <=> 2-Oxoglutarate + Ammonia + NADH + H+ (R00243, EC 1.4.1.3). Catalysed by glutamate dehydrogenase (NAD(P)+): EI983_12500.
L-Glutamate <=> Ammonia. L-Glutamate + NADP+ + H2O <=> 2-Oxoglutarate + Ammonia + NADPH + H+ (R00248, EC 1.4.1.13, 1.4.1.3). Catalysed by glutamate dehydrogenase (NAD(P)+): EI983_12500; glutamate synthase (NADPH) large chain: EI983_18080; glutamate synthase (NADPH) small chain: EI983_18085.
L-Glutamine => L-Glutamate. 2 L-Glutamate + NADP+ <=> L-Glutamine + 2-Oxoglutarate + NADPH + H+ (R00114, EC 1.4.1.13). Catalysed by glutamate synthase (NADPH) large chain: EI983_18080; glutamate synthase (NADPH) small chain: EI983_18085.
CO2 => HCO3-. HCO3- + H+ <=> CO2 + H2O (R10092, EC 4.2.1.1). Catalysed by carbonic anhydrase: EI983_02230.
Hydroxylamine => Ammonia. Ammonia + NAD+ + H2O <=> Hydroxylamine + NADH + H+ (R00143, EC 1.7.99.1). Catalysed by nitrite reductase (NO-forming) / hydroxylamine reductase: EI983_08695.
2-Nitropropane => Nitrite. Ethylnitronate + Oxygen + Reduced FMN <=> Acetaldehyde + Nitrite + FMN + H2O (R00025, EC 1.13.12.16). Catalysed by nitronate monooxygenase: EI983_17360.

Modules complete in this genome:
Denitrification, nitrate => nitrogen (M00529)
